# Nitrogen metabolism - Cellulophaga baltica NN016038
KEGG pathway cbal00910
Organism: Cellulophaga baltica NN016038 (Prokaryotes > Bacteria > Bacteroidota > Cellulophaga)
The steps and any description are KEGG's general ones. This genome's genes are matched to them by orthology.
Class: Metabolism > Energy metabolism

Dissimilatory nitrate reduction, nitrate => ammonia (module M00530, complete in this genome):
1) Nitrate => Nitrite. Nitrite + Acceptor + H2O <=> Nitrate + Reduced acceptor (R00798, EC 1.7.99.-). Catalysed by nitrate reductase (cytochrome): M667_14405; nitrate reductase (cytochrome), electron transfer subunit: M667_14400. Alternatively: 2 Ferrocytochrome + Nitrate <=> 2 Ferricytochrome + Nitrite + H2O (R03071, EC 1.9.6.1). Catalysed by nitrate reductase (cytochrome): M667_14405.
2) Nitrite => Ammonia. Ammonia + 3 NAD+ + 2 H2O <=> Nitrite + 3 NADH + 3 H+ (R00787, EC 1.7.1.15). Catalysed by nitrite reductase (NADH) large subunit: M667_04595; nitrite reductase (NADH) small subunit: M667_04600.

Further reactions:
* Nitric oxide => Nitrous oxide. 2 Nitric oxide + 2 Ferrocytochrome c + 2 H+ <=> Nitrous oxide + 2 Ferricytochrome c + H2O (R00294, EC 1.7.2.5). Catalysed by nitric oxide reductase subunit B: M667_16140.
* Nitrate => Nitrite. Nitrite + H2O + 2 Oxidized ferredoxin <=> Nitrate + 2 Reduced ferredoxin (R00791, EC 1.7.7.2). Catalysed by ferredoxin-nitrate reductase: M667_04515.
* Ammonia => L-Glutamine. ATP + L-Glutamate + Ammonia <=> ADP + Orthophosphate + L-Glutamine (R00253, EC 6.3.1.2). Catalysed by glutamine synthetase: M667_19470, M667_19475.
* L-Glutamate <=> Ammonia. L-Glutamate + NAD+ + H2O <=> 2-Oxoglutarate + Ammonia + NADH + H+ (R00243, EC 1.4.1.3). Catalysed by glutamate dehydrogenase (NAD(P)+): M667_02835.
* L-Glutamate <=> Ammonia. L-Glutamate + NADP+ + H2O <=> 2-Oxoglutarate + Ammonia + NADPH + H+ (R00248, EC 1.4.1.13, 1.4.1.3, 1.4.1.4). Catalysed by glutamate dehydrogenase (NAD(P)+): M667_02835; glutamate dehydrogenase (NADP+): M667_03835; glutamate synthase (NADPH) large chain: M667_01735; glutamate synthase (NADPH) small chain: gltD (M667_01740).
* L-Glutamine => L-Glutamate. 2 L-Glutamate + NADP+ <=> L-Glutamine + 2-Oxoglutarate + NADPH + H+ (R00114, EC 1.4.1.13). Catalysed by glutamate synthase (NADPH) large chain: M667_01735; glutamate synthase (NADPH) small chain: gltD.
* CO2 => HCO3-. HCO3- + H+ <=> CO2 + H2O (R10092, EC 4.2.1.1). Catalysed by carbonic anhydrase: M667_04050, M667_04055.
* 2-Nitropropane => Nitrite. Ethylnitronate + Oxygen + Reduced FMN <=> Acetaldehyde + Nitrite + FMN + H2O (R00025, EC 1.13.12.16). Catalysed by nitronate monooxygenase: M667_03870.
* Nitrile => Ammonia. Nitrile + 2 H2O <=> Carboxylate + Ammonia (R00540, EC 3.5.5.1). Catalysed by nitrilase: M667_02710.

Other genes on the map:
* M667_04585: MFS transporter [K02575]
* M667_04575: nitrate ABC transporter substrate-binding protein [K15576]
* M667_04570: nitrate ABC transporter permease [K15577]
* M667_04565: nitrate ABC transporter ATP-binding protein [K15578; EC 7.3.2.4]
* M667_04560: bacitracin ABC transporter ATP-binding protein [K15579]

Modules complete in this genome:
* Dissimilatory nitrate reduction, nitrate => ammonia (M00530)
